Organism: Jonesia denitrificans DSM 20603, genome GCF_000024065.1 (Actinomycetota); 8 of 11 orthologous groups of one pathway present.

- Cdd, Cytidine deaminase (COG0295; EC 3.5.4.5): JDEN_RS04145 (WP_015771118.1, 144 aa)
  (1) cytidine + H2O + H(+) = uridine + NH4(+). (2) 2'-deoxycytidine + H2O + H(+) = 2'-deoxyuridine + NH4(+)
- Upp, Uracil phosphoribosyltransferase (COG0035; EC 2.4.2.9): JDEN_RS01780 (WP_015770654.1, 212 aa)
  UMP + diphosphate = 5-phospho-alpha-D-ribose 1-diphosphate + uracil
- PyrR, Uracil phosphoribosyltransferase (COG2065; EC 2.4.2.9): JDEN_RS06680 (WP_015771610.1, 195 aa)
  UMP + diphosphate = 5-phospho-alpha-D-ribose 1-diphosphate + uracil
- Udk, Uridine kinase (COG0572; EC 2.7.1.48): JDEN_RS02240 (WP_015770744.1, 198 aa), JDEN_RS05610 (WP_015771403.1, 190 aa)
  (1) uridine + ATP = UMP + ADP + H(+). (2) cytidine + ATP = CMP + ADP + H(+)
- DeoA, Thymidine phosphorylase (COG0213; EC 2.4.2.4): JDEN_RS04150 (WP_015771119.1, 431 aa)
  thymidine + phosphate = 2-deoxy-alpha-D-ribose 1-phosphate + thymine
- NrdB, Ribonucleotide reductase beta subunit (COG0208; EC 1.17.4.1): JDEN_RS08825 (WP_015772022.1, 325 aa)
  a 2'-deoxyribonucleoside 5'-diphosphate + [thioredoxin]-disulfide + H2O = a ribonucleoside 5'-diphosphate + [thioredoxin]-dithiol
- NrdA, Ribonucleotide reductase alpha subunit (COG0209; EC 1.17.4.1): JDEN_RS08830 (WP_015772023.1, 705 aa)
  a 2'-deoxyribonucleoside 5'-diphosphate + [thioredoxin]-disulfide + H2O = a ribonucleoside 5'-diphosphate + [thioredoxin]-dithiol
- Tdk, Thymidine kinase (COG1435; EC 2.7.1.21): JDEN_RS07925 (WP_015771850.1, 209 aa)
  thymidine + ATP = dTMP + ADP + H(+)
Not found in this genome: SsnA (COG0402), Udp (COG2820), URH1 (COG1957)

Pathway or system: Pyrimidine salvage.
